Target: Syncrip
Organism: Mus musculus (translated from human by orthology)
Evidence: text mining, prediction, high-throughput screens or automatic expansion of pathway diagrams; not curated as such by hand
Identifier: Q7TMK9
Protein name: Heterogeneous nuclear ribonucleoprotein Q

Text-mined or predicted regulation:
1. Transcription factors without a cited paper, each regulates transcription of Syncrip: Arid2, Creb3l1, E2f1, Foxp2, Hbp1, Hmgn3, Irf9, Mxi1, Rara, Snapc4, Usf1, Zfx, Zhx2 [ReMap, DoRothEA confidence D]; Cebpa [HOCOMOCO, JASPAR, PAZAR, DoRothEA confidence C]; E2f4, Esr1, Ets1, Foxa1, Hnf4a, Mitf, Tfap2c, Vdr, Znf263 [PAZAR, DoRothEA confidence D]; Egr1 [PAZAR, ReMap, DoRothEA confidence B]; Stat1 [ARACNe-GTEx, PAZAR, DoRothEA confidence D]